NAD(+) biosynthesis in Vibrio agarilyticus

Class: Cofactor biosynthesis. Proteins placed by automatic annotation (unreviewed entries).

Sub-pathway: deamido-NAD(+) from nicotinate D-ribonucleotide
Step 1 of 1: nicotinate-nucleotide adenylyltransferase (EC 2.7.7.18). Genes: HGP28_02260 (A0A7X8YFU4)
  nicotinate beta-D-ribonucleotide + ATP + H(+) = deamido-NAD(+) + diphosphate [RHEA:22860]

Sub-pathway: NAD(+) from deamido-NAD(+) (ammonia route)
Step 1 of 1: NAD(+) synthase (EC 6.3.1.5). Genes: nadE (HGP28_02265, A0A7X8TMX6)
  deamido-NAD(+) + NH4(+) + ATP = AMP + diphosphate + NAD(+) + H(+) [RHEA:21188]

Sub-pathway: iminoaspartate from L-aspartate (oxidase route)
Step 1 of 1: L-aspartate oxidase (EC 1.4.3.16). Genes: nadB (HGP28_08040, A0A7X8YGN2)
  L-aspartate + O2 = iminosuccinate + H2O2 [RHEA:25876]

Sub-pathway: quinolinate from iminoaspartate
Step 1 of 1: quinolinate synthase (EC 2.5.1.72). Genes: nadA (HGP28_00035, A0A7X8TM31)
  iminosuccinate + dihydroxyacetone phosphate = quinolinate + phosphate + 2 H2O + H(+) [RHEA:25888]

Not placed at a step:
Other members. Genes: nadC (HGP28_07710, A0A7X8YGU7)
